Cobalamine/B12 biosynthesis in Arenibacter algicola SMS7

Genome GCF_002234495.1 (Bacteroidota); 3 of 24 orthologous groups present.

- CysG, Uroporphyrinogen-III C-methyltransferase (COG0007; EC 2.1.1.107): AREALGSMS7_RS01750 (WP_093980432.1, 254 aa), AREALGSMS7_RS19415 (WP_093979648.1, 255 aa)
  uroporphyrinogen III + 2 S-adenosyl-L-methionine = precorrin-2 + 2 S-adenosyl-L-homocysteine + H(+)
- CobT2, Cobalamin biosynthesis cobaltochelatase CobT subunit (COG4547; EC 6.6.1.2): AREALGSMS7_RS19755 (WP_198319165.1, 1939 aa)
  hydrogenobyrinate a,c-diamide + Co(2+) + ATP + H2O = cob(II)yrinate a,c diamide + ADP + phosphate + 5 H(+)
- PduO, Cob(II)alamin adenosyltransferase (COG2096; EC 2.5.1.17): AREALGSMS7_RS13510 (WP_093978753.1, 191 aa)
  (1) 2 cob(II)alamin + reduced [electron-transfer flavoprotein] + 2 ATP = 2 adenosylcob(III)alamin + 2 triphosphate + oxidized [electron-transfer flavoprotein] + 3 H(+). (2) 2 cob(II)yrinate a,c diamide + reduced [electron-transfer flavoprotein] + 2 ATP = 2 adenosylcob(III)yrinate a,c-diamide + 2 triphosphate + oxidized [electron-transfer flavoprotein] + 3 H(+)
Not found in this genome: CobF (COG2243), CobJ (COG1010), CobM (COG2875), CobK (COG2099), CobL (COG2241), CobL (COG2242), CobH (COG2082), CobB (COG1797), CobN (COG1429), BtuR (COG2109), CobQ (COG1492), CbiB (COG1270), CobY (COG2266), CobU (COG2087), CobS (COG0368), CbiK (COG4822), SirB (COG2138), CbiG (COG2073), CbiD (COG1903), CobT (COG2038), CbiZ (COG1865)
